Disease: Moyamoya Disease 7
Species: Mus musculus
Database: Rat Genome Database disease ontology annotations
Description: A cerebrovascular disease that leads to strokes and neurologic deficits. Caused by heterozygous mutation in the ANO1 gene on chromosome 11q13.
Identifier: DOID:9005419
Synonyms: MYMY7
Parent terms: is a Moyamoya disease
Evidence codes: ISO sequence orthology

Genes annotated directly (1):
- Ano1 (anoctamin 1, calcium activated chloride channel): ISO from OMIM; ISO from ClinVar PMID:25741868
